Clusters of the STRING functional association network
Organism: Hyaloperonospora arabidopsidis Emoy2

Mixed, incl. Retromer complex, and GOLD domain superfamily: M4B1C1_HYAAE, M4B9V0_HYAAE, M4BEY7_HYAAE, M4BG27_HYAAE, M4BIV7_HYAAE, M4BT51_HYAAE, M4BVP7_HYAAE, M4BVP8_HYAAE, M4BW60_HYAAE, M4BYW9_HYAAE
Mixed, incl. Peptidyl-threonine modification, and Dual specificity phosphatase, catalytic domain: M4BA17_HYAAE, M4BBV8_HYAAE, M4BTC9_HYAAE, M4BTD0_HYAAE, M4C244_HYAAE, M4C2U1_HYAAE, M4C6I5_HYAAE
Retromer complex: M4B1C1_HYAAE, M4B9V0_HYAAE, M4BIV7_HYAAE, M4BVP7_HYAAE, M4BVP8_HYAAE
Mixed, incl. ADP-ribosylation factor GTPase-activating protein AGD14-like, and Linoleic acid metabolism: M4B197_HYAAE, M4B198_HYAAE, M4B1M9_HYAAE, M4B5B6_HYAAE, M4B6Z1_HYAAE, M4B9Y8_HYAAE, M4BBU3_HYAAE, M4BEZ7_HYAAE, M4BGB0_HYAAE, M4BGW6_HYAAE, M4BQJ3_HYAAE, M4BTI0_HYAAE, M4BWV3_HYAAE, M4BYW1_HYAAE, M4C0E1_HYAAE, M4C660_HYAAE, M4C700_HYAAE
Mixed, incl. Linoleic acid metabolism, and Clathrin vesicle coat: M4B1M9_HYAAE, M4B5B6_HYAAE, M4B6Z1_HYAAE, M4B9Y8_HYAAE, M4BBU3_HYAAE, M4BGB0_HYAAE, M4BGW6_HYAAE, M4BTI0_HYAAE, M4BYW1_HYAAE, M4C0E1_HYAAE, M4C660_HYAAE, M4C700_HYAAE
Mixed, incl. Clathrin vesicle coat, and AH/BAR domain superfamily: M4B5B6_HYAAE, M4B6Z1_HYAAE, M4BGW6_HYAAE, M4BTI0_HYAAE, M4BYW1_HYAAE, M4C660_HYAAE, M4C700_HYAAE
Endosomal Sorting Complex Required For Transport (ESCRT), and Sealing of the nuclear envelope (NE) by ESCRT-III: M4B1V8_HYAAE, M4B3R0_HYAAE, M4B590_HYAAE, M4B5L5_HYAAE, M4B5Q1_HYAAE, M4B6R1_HYAAE, M4B7Y8_HYAAE, M4B873_HYAAE, M4BB69_HYAAE, M4BBB4_HYAAE, M4BBR1_HYAAE, M4BET7_HYAAE, M4BG10_HYAAE, M4BGL6_HYAAE, M4BIB3_HYAAE, M4BM71_HYAAE, M4BM83_HYAAE, M4BN22_HYAAE, M4BS41_HYAAE, M4C0L5_HYAAE, M4C291_HYAAE, M4C2B0_HYAAE, M4C5I2_HYAAE, M4C5R0_HYAAE
Multivesicular body sorting pathway, and Vps4 oligomerisation, C-terminal: M4B3R0_HYAAE, M4B590_HYAAE, M4B5L5_HYAAE, M4B5Q1_HYAAE, M4B6R1_HYAAE, M4BB69_HYAAE, M4BBB4_HYAAE, M4BG10_HYAAE, M4BGL6_HYAAE, M4BIB3_HYAAE, M4BM71_HYAAE, M4BM83_HYAAE, M4BS41_HYAAE, M4C291_HYAAE, M4C2B0_HYAAE, M4C5I2_HYAAE
Sealing of the nuclear envelope (NE) by ESCRT-III, and Multivesicular body: M4B5L5_HYAAE, M4B6R1_HYAAE, M4BB69_HYAAE, M4BBB4_HYAAE, M4BIB3_HYAAE, M4BM71_HYAAE, M4BM83_HYAAE, M4BS41_HYAAE, M4C291_HYAAE, M4C5I2_HYAAE
Multivesicular body, and MIT domain: M4B5L5_HYAAE, M4B6R1_HYAAE, M4BM71_HYAAE, M4BM83_HYAAE, M4C5I2_HYAAE
ESCRT complex, and FIST N domain: M4B3R0_HYAAE, M4B590_HYAAE, M4B5Q1_HYAAE, M4BG10_HYAAE, M4C2B0_HYAAE
Mixed, incl. Post NMDA receptor activation events, and Regulation of Wnt signaling pathway: M4B3P4_HYAAE, M4B461_HYAAE, M4B600_HYAAE, M4B8M9_HYAAE, M4BB02_HYAAE, M4BCY0_HYAAE, M4BCY6_HYAAE, M4BF33_HYAAE, M4BRB6_HYAAE, M4BRM3_HYAAE, M4BRP7_HYAAE, M4BUC3_HYAAE, M4BUW3_HYAAE, M4BV85_HYAAE, M4BWW8_HYAAE, M4C1H7_HYAAE, M4C1H8_HYAAE, M4C5A1_HYAAE
Mixed, incl. Protein retention in Golgi apparatus, and Regulation of lipid kinase activity: M4B1M5_HYAAE, M4B223_HYAAE, M4B2C3_HYAAE, M4BD61_HYAAE, M4BF95_HYAAE, M4BH41_HYAAE, M4BH65_HYAAE, M4BHA2_HYAAE, M4BHX1_HYAAE, M4BHX2_HYAAE, M4BNJ8_HYAAE, M4BNJ9_HYAAE, M4BPG3_HYAAE, M4BPG4_HYAAE, M4BQG9_HYAAE, M4BQP0_HYAAE, M4BVS7_HYAAE, M4BVS8_HYAAE, M4BW46_HYAAE, M4BW96_HYAAE, M4BX01_HYAAE, M4BX02_HYAAE, M4BY42_HYAAE, M4C5P1_HYAAE, M4C636_HYAAE
Mixed, incl. Regulation of lipid kinase activity, and Dynamin family: M4B1M5_HYAAE, M4B223_HYAAE, M4B2C3_HYAAE, M4BD61_HYAAE, M4BF95_HYAAE, M4BH41_HYAAE, M4BH65_HYAAE, M4BHA2_HYAAE, M4BHX1_HYAAE, M4BHX2_HYAAE, M4BPG3_HYAAE, M4BPG4_HYAAE, M4BQG9_HYAAE, M4BQP0_HYAAE, M4BVS7_HYAAE, M4BVS8_HYAAE, M4BW46_HYAAE, M4BX01_HYAAE, M4BX02_HYAAE, M4C636_HYAAE
Mixed, incl. Regulation of lipid kinase activity, and Dynamin family: M4B1M5_HYAAE, M4B223_HYAAE, M4B2C3_HYAAE, M4BF95_HYAAE, M4BH41_HYAAE, M4BH65_HYAAE, M4BHA2_HYAAE, M4BHX1_HYAAE, M4BHX2_HYAAE, M4BPG3_HYAAE, M4BPG4_HYAAE, M4BQG9_HYAAE, M4BQP0_HYAAE, M4BX01_HYAAE, M4BX02_HYAAE
Mixed, incl. Dynamin family, and Mago nashi protein: M4B1M5_HYAAE, M4B223_HYAAE, M4B2C3_HYAAE, M4BF95_HYAAE, M4BH41_HYAAE, M4BH65_HYAAE, M4BHA2_HYAAE, M4BQP0_HYAAE, M4BX01_HYAAE, M4BX02_HYAAE
Mixed, incl. Dynamin family, and Mago nashi protein: M4B2C3_HYAAE, M4BF95_HYAAE, M4BQP0_HYAAE, M4BX01_HYAAE, M4BX02_HYAAE
Mixed, incl. Post NMDA receptor activation events, and Serine/threonine-protein kinase Atg1-like: M4B461_HYAAE, M4B600_HYAAE, M4B8M9_HYAAE, M4BB02_HYAAE, M4BF33_HYAAE, M4BRM3_HYAAE, M4BUC3_HYAAE, M4BUW3_HYAAE, M4BV85_HYAAE, M4C1H7_HYAAE, M4C1H8_HYAAE, M4C5A1_HYAAE
Regulation of lipid kinase activity: M4BHX1_HYAAE, M4BHX2_HYAAE, M4BPG3_HYAAE, M4BPG4_HYAAE, M4BQG9_HYAAE
Sugar/inositol transporter, and Vesicle transport protein SFT2: M4B5G6_HYAAE, M4BCK2_HYAAE, M4BCK3_HYAAE, M4BDS1_HYAAE, M4BDS2_HYAAE, M4BE88_HYAAE, M4BF98_HYAAE, M4BKX2_HYAAE, M4BMT4_HYAAE, M4BP60_HYAAE, M4BP61_HYAAE, M4BVZ3_HYAAE, M4BXC0_HYAAE, M4BZI1_HYAAE, M4C3Z8_HYAAE, M4C6F2_HYAAE, M4C6K2_HYAAE, M4C718_HYAAE
Mixed, incl. Post NMDA receptor activation events, and CBS domain: M4B461_HYAAE, M4B600_HYAAE, M4B8M9_HYAAE, M4BUC3_HYAAE, M4BV85_HYAAE, M4C1H7_HYAAE, M4C5A1_HYAAE
Sugar/inositol transporter: M4B5G6_HYAAE, M4BE88_HYAAE, M4BF98_HYAAE, M4BKX2_HYAAE, M4BP60_HYAAE, M4BP61_HYAAE, M4C3Z8_HYAAE, M4C6F2_HYAAE, M4C6K2_HYAAE, M4C718_HYAAE
Sugar/inositol transporter: M4BE88_HYAAE, M4BP60_HYAAE, M4C3Z8_HYAAE, M4C6K2_HYAAE, M4C718_HYAAE
Vesicle transport protein SFT2, and N-lysine methyltransferase FAM173A/B: M4BCK2_HYAAE, M4BCK3_HYAAE, M4BDS1_HYAAE, M4BDS2_HYAAE, M4BVZ3_HYAAE, M4BXC0_HYAAE
Mixed, incl. Peptidase C1A, and Aspartic-type peptidase activity: M4B1I1_HYAAE, M4B1Q4_HYAAE, M4B227_HYAAE, M4B2B2_HYAAE, M4B3C4_HYAAE, M4B3C5_HYAAE, M4B3V7_HYAAE, M4B3V8_HYAAE, M4B464_HYAAE, M4B4D7_HYAAE, M4B538_HYAAE, M4B5M1_HYAAE, M4B5P8_HYAAE, M4B735_HYAAE, M4B737_HYAAE, M4B738_HYAAE, M4B7R8_HYAAE, M4B7X9_HYAAE, M4B885_HYAAE, M4B8R8_HYAAE, M4B8X7_HYAAE, M4BA43_HYAAE, M4BA96_HYAAE, M4BAF3_HYAAE, M4BAK7_HYAAE, M4BAK8_HYAAE, M4BDC8_HYAAE, M4BDC9_HYAAE, M4BDE5_HYAAE, M4BDQ4_HYAAE, M4BDU4_HYAAE, M4BGD1_HYAAE, M4BGJ7_HYAAE, M4BGY7_HYAAE, M4BHY3_HYAAE, M4BIP4_HYAAE, M4BJP1_HYAAE, M4BKA2_HYAAE, M4BKW8_HYAAE, M4BLG0_HYAAE, M4BLM8_HYAAE, M4BN74_HYAAE, M4BPB6_HYAAE, M4BQ44_HYAAE, M4BUE8_HYAAE, M4BUI3_HYAAE, M4BVA6_HYAAE, M4BXC9_HYAAE, M4BY77_HYAAE, M4C016_HYAAE, M4C083_HYAAE, M4C084_HYAAE, M4C303_HYAAE, M4C5L8_HYAAE, M4C6M2_HYAAE
Peptidase C1A, and Peptidase family A1 domain: M4B1I1_HYAAE, M4B1Q4_HYAAE, M4B227_HYAAE, M4B3C4_HYAAE, M4B3C5_HYAAE, M4B4D7_HYAAE, M4B735_HYAAE, M4B737_HYAAE, M4B738_HYAAE, M4B7X9_HYAAE, M4B885_HYAAE, M4B8R8_HYAAE, M4BA43_HYAAE, M4BA96_HYAAE, M4BAK7_HYAAE, M4BAK8_HYAAE, M4BDC8_HYAAE, M4BDC9_HYAAE, M4BDE5_HYAAE, M4BGD1_HYAAE, M4BGJ7_HYAAE, M4BGY7_HYAAE, M4BJP1_HYAAE, M4BKA2_HYAAE, M4BKW8_HYAAE, M4BLG0_HYAAE, M4BLM8_HYAAE, M4BPB6_HYAAE, M4BQ44_HYAAE, M4BUE8_HYAAE, M4BUI3_HYAAE, M4BVA6_HYAAE, M4C083_HYAAE, M4C084_HYAAE, M4C5L8_HYAAE, M4C6M2_HYAAE
Peptidase C1A, and Peptidase family A1 domain: M4B1I1_HYAAE, M4B227_HYAAE, M4B3C4_HYAAE, M4B3C5_HYAAE, M4B4D7_HYAAE, M4B735_HYAAE, M4B737_HYAAE, M4B738_HYAAE, M4B885_HYAAE, M4B8R8_HYAAE, M4BA43_HYAAE, M4BA96_HYAAE, M4BAK7_HYAAE, M4BAK8_HYAAE, M4BDC8_HYAAE, M4BDC9_HYAAE, M4BGD1_HYAAE, M4BGJ7_HYAAE, M4BGY7_HYAAE, M4BJP1_HYAAE, M4BKA2_HYAAE, M4BKW8_HYAAE, M4BLG0_HYAAE, M4BLM8_HYAAE, M4BPB6_HYAAE, M4BQ44_HYAAE, M4BUI3_HYAAE, M4BVA6_HYAAE, M4C084_HYAAE, M4C6M2_HYAAE
Peptidase C1A, and Peptidase family A1 domain: M4B1I1_HYAAE, M4B3C4_HYAAE, M4B3C5_HYAAE, M4B4D7_HYAAE, M4B735_HYAAE, M4B737_HYAAE, M4B738_HYAAE, M4B885_HYAAE, M4B8R8_HYAAE, M4BA43_HYAAE, M4BA96_HYAAE, M4BDC8_HYAAE, M4BDC9_HYAAE, M4BGD1_HYAAE, M4BGJ7_HYAAE, M4BGY7_HYAAE, M4BKA2_HYAAE, M4BKW8_HYAAE, M4BLG0_HYAAE, M4BLM8_HYAAE, M4BPB6_HYAAE, M4BVA6_HYAAE, M4C084_HYAAE
Peptidase C1A, and Xylanase inhibitor N-terminal: M4B1I1_HYAAE, M4B3C5_HYAAE, M4B4D7_HYAAE, M4B735_HYAAE, M4B737_HYAAE, M4B738_HYAAE, M4B885_HYAAE, M4B8R8_HYAAE, M4BA43_HYAAE, M4BA96_HYAAE, M4BDC9_HYAAE, M4BKA2_HYAAE, M4BKW8_HYAAE, M4BLG0_HYAAE, M4BLM8_HYAAE, M4BVA6_HYAAE, M4C084_HYAAE
Cysteine peptidase, histidine active site, and Peptidase C13 family: M4B737_HYAAE, M4B738_HYAAE, M4BA96_HYAAE, M4BLM8_HYAAE, M4BVA6_HYAAE
Xylanase inhibitor N-terminal, and Peptidase C1A: M4B1I1_HYAAE, M4B3C5_HYAAE, M4B885_HYAAE, M4BDC9_HYAAE, M4BKW8_HYAAE, M4C084_HYAAE
Folate-biopterin transporter, and TB2/DP1, HVA22 family: M4B1Q4_HYAAE, M4B7X9_HYAAE, M4BDE5_HYAAE, M4BUE8_HYAAE, M4C083_HYAAE
Circadian rhythm - plant, and Organic anion transmembrane transporter activity: M4B2B2_HYAAE, M4B3V8_HYAAE, M4B464_HYAAE, M4B538_HYAAE, M4B5M1_HYAAE, M4B5P8_HYAAE, M4B7R8_HYAAE, M4B8X7_HYAAE, M4BAF3_HYAAE, M4BDQ4_HYAAE, M4BDU4_HYAAE, M4BHY3_HYAAE, M4BIP4_HYAAE, M4BXC9_HYAAE, M4C016_HYAAE, M4C303_HYAAE
Mixed, incl. ATP:ADP antiporter activity, and Circadian rhythm - plant: M4B3V8_HYAAE, M4B464_HYAAE, M4B538_HYAAE, M4B7R8_HYAAE, M4B8X7_HYAAE, M4BAF3_HYAAE, M4BDQ4_HYAAE, M4BHY3_HYAAE, M4BXC9_HYAAE, M4C016_HYAAE
Mixed, incl. ATP:ADP antiporter activity, and Kelch motif: M4B3V8_HYAAE, M4B464_HYAAE, M4B538_HYAAE, M4B7R8_HYAAE, M4BHY3_HYAAE
Serine carboxypeptidase: M4B3S2_HYAAE, HaRxLL167, M4BB93_HYAAE, M4BFI8_HYAAE, M4BFI9_HYAAE, M4BFJ1_HYAAE, M4BFJ2_HYAAE, M4BQZ4_HYAAE, M4BZR5_HYAAE, M4BZR6_HYAAE, M4C413_HYAAE
Carboxypeptidase: M4B3S2_HYAAE, M4BB93_HYAAE, M4BFI8_HYAAE, M4BFI9_HYAAE, M4BZR6_HYAAE
Metalloendopeptidase activity, and Prolyl oligopeptidase family: M4B1V1_HYAAE, M4B404_HYAAE, M4B643_HYAAE, M4B763_HYAAE, M4B7B2_HYAAE, M4B7E5_HYAAE, M4B7F5_HYAAE, M4B8P4_HYAAE, M4BAF4_HYAAE, M4BAF5_HYAAE, M4BAF6_HYAAE, M4BAY0_HYAAE, M4BBH8_HYAAE, M4BF25_HYAAE, M4BLC7_HYAAE, M4BLD0_HYAAE, M4BLD5_HYAAE, M4BNK8_HYAAE, M4BNK9_HYAAE, M4BQD6_HYAAE, M4BSB6_HYAAE, M4BTM8_HYAAE, M4BVI1_HYAAE, M4C3C8_HYAAE, M4C3C9_HYAAE, M4C3Y9_HYAAE, M4C623_HYAAE, M4C6V2_HYAAE
Peptidase M13, and Creatinase/Aminopeptidase P/Spt16, N-terminal: M4B1V1_HYAAE, M4B7B2_HYAAE, M4B7F5_HYAAE, M4BAF4_HYAAE, M4BAF5_HYAAE, M4BAF6_HYAAE, M4BAY0_HYAAE, M4BBH8_HYAAE, M4BLC7_HYAAE, M4BLD0_HYAAE, M4BLD5_HYAAE, M4BTM8_HYAAE, M4BVI1_HYAAE, M4C3Y9_HYAAE, M4C623_HYAAE
Peptidase M13, and Peptidase S28: M4B7B2_HYAAE, M4B7F5_HYAAE, M4BAF6_HYAAE, M4BAY0_HYAAE, M4BBH8_HYAAE, M4BLD5_HYAAE, M4BTM8_HYAAE, M4BVI1_HYAAE, M4C3Y9_HYAAE, M4C623_HYAAE
